CTP biosynthesis via de novo pathway in Rickettsia australis str. Cutlack

Class: Pyrimidine metabolism. Proteins placed by automatic annotation (unreviewed entries).

Sub-pathway: UDP from UMP (UMPK route)
Step 1 of 1: UMP kinase (EC 2.7.4.22). Genes: pyrH (MC5_07075, H8K8Q2)
  UMP + ATP = UDP + ADP [RHEA:24400]

Sub-pathway: CTP from UDP
Step 2 of 2: CTP synthase (glutamine hydrolyzing) (EC 6.3.4.2). Genes: pyrG (MC5_05230, H8K7T9)
  UTP + L-glutamine + ATP + H2O = CTP + L-glutamate + ADP + phosphate + 2 H(+) [RHEA:26426]
  L-glutamine + H2O = L-glutamate + NH4(+) [RHEA:15889]
  UTP + NH4(+) + ATP = CTP + ADP + phosphate + 2 H(+) [RHEA:16597]
